Organism: Henriciella algicola. Proteins placed by automatic annotation (unreviewed entries).

Other members. Genes: lspA (D1222_02840, A0A399RHW9)

Pathway: lipoprotein biosynthesis (signal peptide cleavage) (protein modification) in Henriciella algicola.
